A KEGG organism pathway
Organism: Ruegeria conchae (Prokaryotes > Bacteria > Alphaproteobacteria > Ruegeria)
Derived from the reference map by orthology, which does not show that the pathway is active here.

## Reaction sequence 1
(1) L-Aspartate => 4-Phospho-L-aspartate. ATP + L-Aspartate <=> ADP + 4-Phospho-L-aspartate (R00480, EC 2.7.2.4). Catalysed by aspartate kinase: K3740_13880.
(2) 4-Phospho-L-aspartate => L-Aspartate 4-semialdehyde. L-Aspartate 4-semialdehyde + Orthophosphate + NADP+ <=> 4-Phospho-L-aspartate + NADPH + H+ (R02291, EC 1.2.1.11). Catalysed by aspartate-semialdehyde dehydrogenase: K3740_17900.
(3) L-Aspartate 4-semialdehyde => (2S,4S)-4-Hydroxy-2,3,4,5-tetrahydrodipicolinate. L-Aspartate 4-semialdehyde + Pyruvate <=> (2S,4S)-4-Hydroxy-2,3,4,5-tetrahydrodipicolinate + H2O (R10147, EC 4.3.3.7). Catalysed by 4-hydroxy-tetrahydrodipicolinate synthase: K3740_09980, K3740_15035, dapA (K3740_15670).
(4) (2S,4S)-4-Hydroxy-2,3,4,5-tetrahydrodipicolinate => 2,3,4,5-Tetrahydrodipicolinate. 2,3,4,5-Tetrahydrodipicolinate + NAD+ + H2O <=> (2S,4S)-4-Hydroxy-2,3,4,5-tetrahydrodipicolinate + NADH + H+ (R04198, EC 1.17.1.8). Catalysed by 4-hydroxy-tetrahydrodipicolinate reductase: dapB (K3740_16510). Alternatively: 2,3,4,5-Tetrahydrodipicolinate + NADP+ + H2O <=> (2S,4S)-4-Hydroxy-2,3,4,5-tetrahydrodipicolinate + NADPH + H+ (R04199, EC 1.17.1.8). Catalysed by 4-hydroxy-tetrahydrodipicolinate reductase: dapB.
(5) 2,3,4,5-Tetrahydrodipicolinate => N-Succinyl-2-L-amino-6-oxoheptanedioate. Succinyl-CoA + 2,3,4,5-Tetrahydrodipicolinate + H2O <=> CoA + N-Succinyl-2-L-amino-6-oxoheptanedioate (R04365, EC 2.3.1.117). Catalysed by 2,3,4,5-tetrahydropyridine-2,6-dicarboxylate N-succinyltransferase: dapD (K3740_16165).
(6) N-Succinyl-2-L-amino-6-oxoheptanedioate <=> N-Succinyl-LL-2,6-diaminoheptanedioate. N-Succinyl-LL-2,6-diaminoheptanedioate + 2-Oxoglutarate <=> N-Succinyl-2-L-amino-6-oxoheptanedioate + L-Glutamate (R04475, EC 2.6.1.17). Catalysed by acetylornithine/N-succinyldiaminopimelate aminotransferase: K3740_13785.
(7) N-Succinyl-LL-2,6-diaminoheptanedioate => LL-2,6-Diaminoheptanedioate. N-Succinyl-LL-2,6-diaminoheptanedioate + H2O <=> Succinate + LL-2,6-Diaminoheptanedioate (R02734, EC 3.5.1.18). Catalysed by succinyl-diaminopimelate desuccinylase: dapE (K3740_16135).
(8) LL-2,6-Diaminoheptanedioate <=> meso-2,6-Diaminoheptanedioate (R02735, EC 5.1.1.7). Catalysed by diaminopimelate epimerase: dapF (K3740_17420).
(9) meso-2,6-Diaminoheptanedioate => L-Lysine. meso-2,6-Diaminoheptanedioate <=> L-Lysine + CO2 (R00451, EC 4.1.1.20). Catalysed by diaminopimelate decarboxylase: lysA (K3740_01375).

## Further reactions
  N6-(L-1,3-Dicarboxypropyl)-L-lysine <=> L-Lysine. N6-(L-1,3-Dicarboxypropyl)-L-lysine + NAD+ + H2O <=> L-Lysine + 2-Oxoglutarate + NADH + H+ (R00715, EC 1.5.1.7). Catalysed by saccharopine dehydrogenase (NAD+, L-lysine forming): K3740_16350.
  meso-2,6-Diaminoheptanedioate => UDP-N-acetylmuramoyl-L-alanyl-gamma-D-glutamyl-meso-2,6-diaminopimelate. ATP + UDP-N-acetylmuramoyl-L-alanyl-D-glutamate + meso-2,6-Diaminoheptanedioate <=> ADP + Orthophosphate + UDP-N-acetylmuramoyl-L-alanyl-gamma-D-glutamyl-meso-2,6-diaminopimelate (R02788, EC 6.3.2.13). Catalysed by UDP-N-acetylmuramoyl-L-alanyl-D-glutamate--2,6-diaminopimelate ligase: K3740_05260.
  UDP-N-acetylmuramoyl-L-alanyl-gamma-D-glutamyl-meso-2,6-diaminopimelate => UDP-N-acetylmuramoyl-L-alanyl-D-glutamyl-6-carboxy-L-lysyl-D-alanyl-D-alanine. ATP + UDP-N-acetylmuramoyl-L-alanyl-gamma-D-glutamyl-meso-2,6-diaminopimelate + D-Alanyl-D-alanine <=> ADP + Orthophosphate + UDP-N-acetylmuramoyl-L-alanyl-D-glutamyl-6-carboxy-L-lysyl-D-alanyl-D-alanine (R04617, EC 6.3.2.10). Catalysed by UDP-N-acetylmuramoyl-tripeptide--D-alanyl-D-alanine ligase: K3740_05265.
  L-Homoserine <=> L-Aspartate 4-semialdehyde. L-Homoserine + NAD+ <=> L-Aspartate 4-semialdehyde + NADH + H+ (R01773, EC 1.1.1.3). Catalysed by homoserine dehydrogenase: K3740_11085.
  L-Homoserine <=> L-Aspartate 4-semialdehyde. L-Homoserine + NADP+ <=> L-Aspartate 4-semialdehyde + NADPH + H+ (R01775, EC 1.1.1.3). Catalysed by homoserine dehydrogenase: K3740_11085.

The pathway described above: Lysine biosynthesis - Ruegeria conchae
KEGG pathway rcon00300
Class: Metabolism > Amino acid metabolism

## Modules complete in this genome
  Lysine biosynthesis, succinyl-DAP pathway, aspartate => lysine (M00016)
